Organism: Rhodopirellula baltica SH 1, genome GCF_000196115.1 (Planctomycetota); 10 of 11 orthologous groups of one pathway present.

- PrsA, Phosphoribosylpyrophosphate synthetase (COG0462; EC 2.7.6.1): RB_RS14000 (WP_007325730.1, 316 aa)
  D-ribose 5-phosphate + ATP = 5-phospho-alpha-D-ribose 1-diphosphate + AMP + H(+)
- HisG, ATP phosphoribosyltransferase (COG0040; EC 2.4.2.17): RB_RS11265 (WP_007329831.1, 296 aa)
  1-(5-phospho-beta-D-ribosyl)-ATP + diphosphate = 5-phospho-alpha-D-ribose 1-diphosphate + ATP
- HisI2, Phosphoribosyl-ATP pyrophosphohydrolase (COG0140; EC 3.6.1.31): RB_RS11260 (WP_276664210.1, 120 aa)
  1-(5-phospho-beta-D-ribosyl)-ATP + H2O = 1-(5-phospho-beta-D-ribosyl)-5'-AMP + diphosphate + H(+)
- HisI1, Phosphoribosyl-AMP cyclohydrolase (COG0139; EC 3.5.4.19): RB_RS24895 (WP_011123520.1, 126 aa)
  1-(5-phospho-beta-D-ribosyl)-5'-AMP + H2O = 1-(5-phospho-beta-D-ribosyl)-5-[(5-phospho-beta-D-ribosylamino)methylideneamino]imidazole-4-carboxamide
- HisA, Phosphoribosylformimino-5-aminoimidazole carboxamide ribonucleotide (ProFAR) isomerase (COG0106; EC 5.3.1.16): RB_RS16530 (WP_007327023.1, 242 aa)
  1-(5-phospho-beta-D-ribosyl)-5-[(5-phospho-beta-D-ribosylamino)methylideneamino]imidazole-4-carboxamide = 5-[(5-phospho-1-deoxy-D-ribulos-1-ylimino)methylamino]-1-(5-phospho-beta-D-ribosyl)imidazole-4-carboxamide
- HisF, Imidazole glycerol-phosphate, synthase subunit (COG0107; EC 4.3.2.10): RB_RS20825 (WP_007325161.1, 262 aa)
  5-[(5-phospho-1-deoxy-D-ribulos-1-ylimino)methylamino]-1-(5-phospho-beta-D-ribosyl)imidazole-4-carboxamide + L-glutamine = D-erythro-1-(imidazol-4-yl)glycerol 3-phosphate + 5-amino-1-(5-phospho-beta-D-ribosyl)imidazole-4-carboxamide + L-glutamate + H(+)
- HisH, Imidazole glycerol-phosphate synthase, glutamine amidotransferase subunit (COG0118; EC 4.3.2.10): RB_RS19180 (WP_007333911.1, 205 aa)
  5-[(5-phospho-1-deoxy-D-ribulos-1-ylimino)methylamino]-1-(5-phospho-beta-D-ribosyl)imidazole-4-carboxamide + L-glutamine = D-erythro-1-(imidazol-4-yl)glycerol 3-phosphate + 5-amino-1-(5-phospho-beta-D-ribosyl)imidazole-4-carboxamide + L-glutamate + H(+)
- HisB2, Imidazole glycerol-phosphate dehydratase (COG0131; EC 4.2.1.19): RB_RS15640 (WP_007325657.1, 202 aa)
  D-erythro-1-(imidazol-4-yl)glycerol 3-phosphate = 3-(imidazol-4-yl)-2-oxopropyl phosphate + H2O
- HIS2, Histidinol phosphatase, PHP family (COG1387; EC 3.1.3.15): RB_RS02980 (WP_231846156.1, 577 aa)
  L-histidinol phosphate + H2O = L-histidinol + phosphate
- HisD, Histidinol dehydrogenase (COG0141; EC 1.1.1.23): RB_RS03175 (WP_011118440.1, 460 aa)
  L-histidinol + 2 NAD(+) + H2O = L-histidine + 2 NADH + 3 H(+)
Not found in this genome: HisB1/GmhB (COG0241)

Pathway or system: Histidine biosynthesis.
